# Protein modification > phosphorylation > CAMK protein kinase superfamily

Organism: Oryza alta
Source: MapMan bin assignment (PLAZA 5.0)

Protein modification > phosphorylation > CAMK protein kinase superfamily > SNF1-related SnRK1 kinase complex (24):
- GWHGAZTO001911
- GWHGAZTO003565
- GWHGAZTO003999
- GWHGAZTO006677
- GWHGAZTO023486
- GWHGAZTO023740
- GWHGAZTO027679
- GWHGAZTO029176
- GWHGAZTO029341
- GWHGAZTO035501
- GWHGAZTO035857
- GWHGAZTO051000
- GWHGAZTO055938
- GWHGAZTO056337
- GWHGAZTO073930
- GWHGAZTO077531
- GWHGAZTO078869
- GWHGAZTO079026
- GWHGAZTO081290
- GWHGAZTO084411
- GWHGAZTO084786
- GWHGAZTO090077
- GWHGAZTO093132
- GWHGAZTO097448

Protein modification > phosphorylation > CAMK protein kinase superfamily > SNF1-related protein kinase (SnRK2) (20):
GWHGAZTO024391, GWHGAZTO062118, GWHGAZTO079321, GWHGAZTO025461, GWHGAZTO058493, GWHGAZTO074502, GWHGAZTO075435, GWHGAZTO032261, GWHGAZTO067500, GWHGAZTO035001, GWHGAZTO092606, GWHGAZTO018974, GWHGAZTO076733, GWHGAZTO029645, GWHGAZTO015642, GWHGAZTO070602, GWHGAZTO009856, GWHGAZTO006177, GWHGAZTO026845, GWHGAZTO083915

Protein modification > phosphorylation > CAMK protein kinase superfamily > SNF1-related protein kinase (SnRK3) (53):
GWHGAZTO088307 GWHGAZTO005167 GWHGAZTO068548 GWHGAZTO048709 GWHGAZTO065508 GWHGAZTO095301 GWHGAZTO073935 GWHGAZTO084283 GWHGAZTO005735 GWHGAZTO016807 GWHGAZTO045248 GWHGAZTO010316 GWHGAZTO002135 GWHGAZTO057505 GWHGAZTO062395 GWHGAZTO097814 GWHGAZTO087909 GWHGAZTO081685 GWHGAZTO054582 GWHGAZTO093056 GWHGAZTO034134 GWHGAZTO097812 GWHGAZTO015767 GWHGAZTO074105 GWHGAZTO023746
GWHGAZTO023839 GWHGAZTO055608 GWHGAZTO039575 GWHGAZTO003243 GWHGAZTO013559 GWHGAZTO035693 GWHGAZTO040700 GWHGAZTO005169 GWHGAZTO035364 GWHGAZTO000267 GWHGAZTO093130 GWHGAZTO021909 GWHGAZTO016659 GWHGAZTO062529 GWHGAZTO010155 GWHGAZTO051380 GWHGAZTO089745 GWHGAZTO053772 GWHGAZTO092739 GWHGAZTO042063 GWHGAZTO053774 GWHGAZTO068400 GWHGAZTO084628 GWHGAZTO032638 GWHGAZTO081219
GWHGAZTO065371 GWHGAZTO051378 GWHGAZTO081287

Protein modification > phosphorylation > CAMK protein kinase superfamily > protein kinase (CDPK) (46):
- GWHGAZTO000295
- GWHGAZTO003912
- GWHGAZTO005574
- GWHGAZTO005800
- GWHGAZTO009593
- GWHGAZTO010329
- GWHGAZTO010654
- GWHGAZTO013574
- GWHGAZTO013873
- GWHGAZTO014175
- GWHGAZTO015074
- GWHGAZTO016379
- GWHGAZTO020143
- GWHGAZTO021584
- GWHGAZTO021933
- GWHGAZTO027041
- GWHGAZTO027046
- GWHGAZTO027260
- GWHGAZTO035279
- GWHGAZTO035509
- GWHGAZTO036416
- GWHGAZTO042137
- GWHGAZTO043170
- GWHGAZTO044161
- GWHGAZTO044632
- GWHGAZTO056258
- GWHGAZTO057912
- GWHGAZTO058133
- GWHGAZTO061881
- GWHGAZTO062542
- GWHGAZTO062830
- GWHGAZTO065782
- GWHGAZTO066029
- GWHGAZTO066910
- GWHGAZTO068131
- GWHGAZTO071796
- GWHGAZTO073201
- GWHGAZTO075998
- GWHGAZTO076918
- GWHGAZTO077129
- GWHGAZTO080551
- GWHGAZTO080793
- GWHGAZTO089827
- GWHGAZTO091663
- GWHGAZTO092132
- GWHGAZTO096149

Protein modification > phosphorylation > CAMK protein kinase superfamily > protein kinase (CRK) (9):
GWHGAZTO009345, GWHGAZTO024198, GWHGAZTO045283, GWHGAZTO061659, GWHGAZTO073371, GWHGAZTO074354, GWHGAZTO089244, GWHGAZTO092585, GWHGAZTO092788

Protein modification > phosphorylation > CAMK protein kinase superfamily > protein kinase (PEPRK) (3):
- GWHGAZTO085622
- GWHGAZTO051847
- GWHGAZTO098256

Protein modification > phosphorylation > CAMK protein kinase superfamily > PEP carboxylase kinase (PPCK) (5):
- GWHGAZTO019586
- GWHGAZTO021345
- GWHGAZTO030492
- GWHGAZTO071258
- GWHGAZTO072954

Protein modification > phosphorylation > CAMK protein kinase superfamily > protein kinase (CCaMK) (2):
- GWHGAZTO035486
- GWHGAZTO084395

Protein modification > phosphorylation > CAMK protein kinase superfamily > protein kinase (GRIK) (4):
GWHGAZTO016100 GWHGAZTO026295 GWHGAZTO067887 GWHGAZTO076235

Identifier: 18.4.5
Parent bin: Protein modification > phosphorylation
Child terms with annotated genes: Protein modification > phosphorylation > CAMK protein kinase superfamily > SNF1-related SnRK1 kinase complex (24); Protein modification > phosphorylation > CAMK protein kinase superfamily > SNF1-related protein kinase (SnRK2) (20); Protein modification > phosphorylation > CAMK protein kinase superfamily > SNF1-related protein kinase (SnRK3) (53); Protein modification > phosphorylation > CAMK protein kinase superfamily > protein kinase (CDPK) (46); Protein modification > phosphorylation > CAMK protein kinase superfamily > protein kinase (CRK) (9); Protein modification > phosphorylation > CAMK protein kinase superfamily > protein kinase (PEPRK) (3); Protein modification > phosphorylation > CAMK protein kinase superfamily > PEP carboxylase kinase (PPCK) (5); Protein modification > phosphorylation > CAMK protein kinase superfamily > protein kinase (CCaMK) (2); Protein modification > phosphorylation > CAMK protein kinase superfamily > protein kinase (GRIK) (4)
